Glycerophospholipid metabolism - Sphingomonas taxi
KEGG pathway stax00564
Organism: Sphingomonas taxi (Prokaryotes > Bacteria > Alphaproteobacteria > Sphingomonas)
Genes are placed on KEGG's reference pathway by orthology. The organism may not use every step.
Class: Metabolism > Lipid metabolism

Phosphatidylethanolamine (PE) biosynthesis, PA => PS => PE (module M00093, complete in this genome):
(1) Phosphatidate => CDP-diacylglycerol. CTP + Phosphatidate <=> Diphosphate + CDP-diacylglycerol (R01799, EC 2.7.7.41). Catalysed by phosphatidate cytidylyltransferase: MC45_04150.
(2) CDP-diacylglycerol => Phosphatidylserine. CDP-diacylglycerol + L-Serine <=> CMP + Phosphatidylserine (R01800, EC 2.7.8.8). Catalysed by CDP-diacylglycerol---serine O-phosphatidyltransferase: MC45_04185, MC45_06670.
(3) Phosphatidylserine => Phosphatidylethanolamine. Phosphatidylserine <=> Phosphatidylethanolamine + CO2 (R02055, EC 4.1.1.65). Catalysed by phosphatidylserine decarboxylase: MC45_04190, MC45_16785.

Further reactions:
- 1,2-Diacyl-sn-glycerol => Diacylglycerylhomoserine. 1,2-Diacyl-sn-glycerol + S-Adenosyl-L-methionine <=> Diacylglycerylhomoserine + 5'-Methylthioadenosine (R09072). Catalysed by S-adenosylmethionine-diacylglycerol 3-amino-3-carboxypropyl transferase: MC45_02905.
- Diacylglycerylhomoserine => Diacylglyceryl-N,N,N-trimethylhomoserine. Diacylglycerylhomoserine + 3 S-Adenosyl-L-methionine <=> Diacylglyceryl-N,N,N-trimethylhomoserine + 3 S-Adenosyl-L-homocysteine (R09073). Catalysed by S-adenosylmethionine-diacylgycerolhomoserine-N-methlytransferase: MC45_02910.
- sn-Glycero-3-phosphocholine => sn-Glycerol 3-phosphate + Choline. sn-Glycero-3-phosphocholine + H2O <=> Choline + sn-Glycerol 3-phosphate (R01030, EC 3.1.4.46). Catalysed by glycerophosphoryl diester phosphodiesterase: MC45_11065.
- sn-Glycerol 3-phosphate <=> Glycerone phosphate. sn-Glycerol 3-phosphate + NAD+ <=> Glycerone phosphate + NADH + H+ (R00842, EC 1.1.1.94). Catalysed by glycerol-3-phosphate dehydrogenase (NAD(P)+): MC45_14100.
- sn-Glycerol 3-phosphate <=> Glycerone phosphate. sn-Glycerol 3-phosphate + NADP+ <=> Glycerone phosphate + NADPH + H+ (R00844, EC 1.1.1.94). Catalysed by glycerol-3-phosphate dehydrogenase (NAD(P)+): MC45_14100.
- sn-Glycerol 3-phosphate <=> Glycerone phosphate. sn-Glycerol 3-phosphate + FAD <=> Glycerone phosphate + FADH2 (R00848, EC 1.1.5.3). Catalysed by glycerol-3-phosphate dehydrogenase: MC45_02155.
- sn-Glycero-3-phosphoethanolamine => Ethanolamine + sn-Glycerol 3-phosphate. sn-Glycero-3-phosphoethanolamine + H2O <=> Ethanolamine + sn-Glycerol 3-phosphate (R01470, EC 3.1.4.46). Catalysed by glycerophosphoryl diester phosphodiesterase: MC45_11065.
- CDP-diacylglycerol => Phosphatidylglycerophosphate. CDP-diacylglycerol + sn-Glycerol 3-phosphate <=> CMP + Phosphatidylglycerophosphate (R01801, EC 2.7.8.5). Catalysed by CDP-diacylglycerol---glycerol-3-phosphate 3-phosphatidyltransferase: MC45_12080.
- Phosphatidylglycerol => Cardiolipin. 2 Phosphatidylglycerol <=> Cardiolipin + Glycerol (R07390, EC 2.7.8.-). Catalysed by cardiolipin synthase A/B: MC45_13375.

Other genes on the map:
- MC45_05650: lysophospholipase [K01048; EC 3.1.1.5]

Compounds on the reference map, across all species:
Acyl-CoA; L-Serine; Acetaldehyde; sn-Glycerol 3-phosphate; Glycerone phosphate; Choline; Phosphatidylcholine; Ethanolamine; CDP-diacylglycerol; CDP-choline; Phosphatidylglycerol; Ethanolamine phosphate; Phosphatidylethanolamine; Phosphatidate; CDP-glycerol; CDP-ethanolamine; Choline phosphate; sn-Glycerol 1-phosphate; 1,2-Diacyl-sn-glycerol; sn-Glycero-3-phosphocholine; 1-Acyl-sn-glycerol 3-phosphate; 1-Phosphatidyl-D-myo-inositol; N-Methylethanolamine phosphate; sn-Glycero-3-phosphoethanolamine; Phosphatidyl-N-methylethanolamine; Acetylcholine; Phosphatidylserine; Acylglycerone phosphate; 1-Acylglycerophosphoinositol; L-Serine-phosphoethanolamine; Phosphatidylglycerophosphate; 2-Acyl-sn-glycerol 3-phosphate; 1-Acyl-sn-glycero-3-phosphocholine; 2-Acyl-sn-glycero-3-phosphocholine; Phosphatidyl-N-dimethylethanolamine; 1-Acyl-sn-glycero-3-phosphoethanolamine; 3-(O-Geranylgeranyl)-sn-glycerol 1-phosphate; 2,3-Bis-(O-geranylgeranyl)-sn-glycerol 1-phosphate; 2-Acyl-sn-glycero-3-phosphoethanolamine; 2-Acyl-sn-glycero-3-phosphoserine; Aminoacyl-phosphatidylglycerol; Cardiolipin; Triethanolamine; Diethanolamine; Phosphodimethylethanolamine; CDP-2,3-bis-(O-geranylgeranyl)-sn-glycerol; 1-Acyl-sn-glycero-3-phosphoserine; 1-Acyl-sn-glycero-3-phosphoglycerol; Monolysocardiolipin; Diacylglycerylhomoserine; Diacylglyceryl-N,N,N-trimethylhomoserine; 2,3-Bis-(O-geranylgeranyl)-sn-glycero-1-phospho-L-serine; 2,3-Bis-(O-phytanyl)-sn-glycerol 1-phosphate; Heptaprenylglyceryl phosphate; Heptaprenylglycerol; Diacetylheptaprenylglycerol

Modules complete in this genome:
- Phosphatidylethanolamine (PE) biosynthesis, PA => PS => PE (M00093)

Related pathways:
- Glycolysis / Gluconeogenesis; Glycine, serine and threonine metabolism; Glycerolipid metabolism; Inositol phosphate metabolism; Pyruvate metabolism
